L-proline biosynthesis in Ectopseudomonas toyotomiensis

Class: Amino-acid biosynthesis. Proteins placed by automatic annotation (unreviewed entries).

Sub-pathway: L-glutamate 5-semialdehyde from L-glutamate
Step 1 of 2: glutamate 5-kinase (EC 2.7.2.11). Genes: proB (SAMN05216177_107123, A0A1I5V7Z9)
  L-glutamate + ATP = L-glutamyl 5-phosphate + ADP [RHEA:14877]
Step 2 of 2: glutamate-5-semialdehyde dehydrogenase (EC 1.2.1.41). Genes: proA (SAMN05216177_107258, A0A1I5VHJ6)
  L-glutamate 5-semialdehyde + phosphate + NADP(+) = L-glutamyl 5-phosphate + NADPH + H(+) [RHEA:19541]

Sub-pathway: L-proline from L-glutamate 5-semialdehyde
Step 1 of 1: pyrroline-5-carboxylate reductase (EC 1.5.1.2). Genes: proC (SAMN05216177_109172, A0A1I5WUT8)
  L-proline + NAD(+) = (S)-1-pyrroline-5-carboxylate + NADH + 2 H(+) [RHEA:14105]
  L-proline + NADP(+) = (S)-1-pyrroline-5-carboxylate + NADPH + 2 H(+) [RHEA:14109]
